# Oxidative phosphorylation - Kwoniella europaea
KEGG pathway ker00190
Organism: Kwoniella europaea (Eukaryotes > Fungi > Basidiomycetes > Tremellomycetes)
Genes are placed on KEGG's reference pathway by orthology. The organism may not use every step.
Class: Metabolism > Energy metabolism

## Reactions
- Succinate + Quinone => Fumarate + Hydroquinone. Quinone + Succinate <=> Hydroquinone + Fumarate (R02164, EC 1.3.5.1). Catalysed by succinate dehydrogenase (ubiquinone) flavoprotein subunit: V865_001615 (91100419); succinate dehydrogenase (ubiquinone) iron-sulfur subunit: V865_002269 (91101073); succinate dehydrogenase (ubiquinone) cytochrome b560 subunit: V865_001171 (91099975); succinate dehydrogenase (ubiquinone) membrane anchor subunit: V865_008545 (91107346).
- Ubiquinone + NADH + H+ => Ubiquinol + NAD+. Ubiquinone + NADH + H+ + 4 H+ <=> Ubiquinol + NAD+ + 4 H+ (R11945, EC 7.1.1.2). Catalysed by NADH dehydrogenase (ubiquinone) Fe-S protein 1: V865_008437 (91107238); NADH dehydrogenase (ubiquinone) Fe-S protein 2: V865_003871 (91102673); NADH dehydrogenase (ubiquinone) Fe-S protein 3: V865_004570 (91103371); NADH dehydrogenase (ubiquinone) Fe-S protein 7: V865_002660 (91101464); NADH dehydrogenase (ubiquinone) Fe-S protein 8: V865_002296 (91101100); NADH dehydrogenase (ubiquinone) flavoprotein 1: V865_003079 (91101883); NADH dehydrogenase (ubiquinone) flavoprotein 2: V865_003759 (91102562).
- Ubiquinone + Succinate <=> Ubiquinol + Fumarate (R13223, EC 1.3.5.1). Catalysed by succinate dehydrogenase (ubiquinone) flavoprotein subunit: V865_001615; succinate dehydrogenase (ubiquinone) iron-sulfur subunit: V865_002269.

## Other genes on the map
- V865_005246 (91104047): (RefSeq) uncharacterized protein [K03937]
- V865_004155 (91102957): (RefSeq) uncharacterized protein [K03938]
- V865_007709 (91106510): (RefSeq) uncharacterized protein [K03939]
- V865_006880 (91105681): (RefSeq) uncharacterized protein [K03946]
- V865_000868 (91099672): (RefSeq) uncharacterized protein [K03948]
- V865_007797 (91106598): (RefSeq) uncharacterized protein [K03949]
- V865_003929 (91102731): (RefSeq) uncharacterized protein [K03950]
- V865_001178 (91099982): (RefSeq) uncharacterized protein [K03952]
- V865_006016 (91104817): (RefSeq) uncharacterized protein [K03953]
- V865_003138 (91101942): (RefSeq) acyl carrier protein [K03955]
- V865_000569 (91099373): (RefSeq) uncharacterized protein [K11352]
- V865_002298 (91101102): (RefSeq) uncharacterized protein [K11353]
- V865_001561 (91100365): (RefSeq) uncharacterized protein [K03959]
- V865_007400 (91106201): (RefSeq) uncharacterized protein [K03963]
- V865_001081 (91099885): (RefSeq) uncharacterized protein [K03964]
- V865_002232 (91101036): (RefSeq) uncharacterized protein [K03965]
- V865_000237 (91099041): (RefSeq) uncharacterized protein [K03885; EC 1.6.5.9]
- V865_006472 (91105273): (RefSeq) uncharacterized protein [K03885; EC 1.6.5.9]
- V865_002345 (91101149): (RefSeq) ubiquinol-cytochrome c reductase, iron-sulfur subunit [K00411; EC 7.1.1.8]
- V865_005096 (91103897): (RefSeq) uncharacterized protein [K00413]
- V865_001434 (91100238): (RefSeq) uncharacterized protein [K00415]
- V865_004721 (91103522): (RefSeq) uncharacterized protein [K00416]
- V865_004857 (91103658): (RefSeq) uncharacterized protein [K00417]
- V865_005220 (91104021): (RefSeq) uncharacterized protein [K00418]
- V865_001831 (91100635): (RefSeq) uncharacterized protein [K00420]
- V865_004105 (91102907): (RefSeq) uncharacterized protein [K02263]
- V865_008136 (91106937): (RefSeq) uncharacterized protein [K02264]
- V865_001427 (91100231): (RefSeq) uncharacterized protein [K02265]
- V865_003635 (91102438): (RefSeq) uncharacterized protein [K02266]
- V865_005045 (91103846): (RefSeq) cytochrome c oxidase subunit 6B [K02267]
- V865_003119 (91101923): (RefSeq) uncharacterized protein [K02272]
- V865_008016 (91106817): (RefSeq) uncharacterized protein [K02258]
- V865_005151 (91103952): (RefSeq) uncharacterized protein [K02259; EC 1.17.99.9]
- V865_006715 (91105516): (RefSeq) uncharacterized protein [K02260]
- V865_005416 (91104217): (RefSeq) cytochrome c [K08738]
- V865_004837 (91103638): (RefSeq) ATP synthase subunit alpha, mitochondrial [K02132]
- V865_004969 (91103770): (RefSeq) ATP synthase subunit beta, mitochondrial [K02133; EC 7.1.2.2]
- V865_002138 (91100942): (RefSeq) ATP synthase F1, gamma subunit [K02136]
- V865_008588 (91107389): (RefSeq) uncharacterized protein [K02134]
- V865_005897 (91104698): (RefSeq) uncharacterized protein [K02135]
- V865_002926 (91101730): (RefSeq) ATP synthase F1, delta subunit [K02137]
- V865_007273 (91106074): (RefSeq) uncharacterized protein [K02127]
- V865_008049 (91106850): (RefSeq) uncharacterized protein [K02138]
- V865_002623 (91101427): (RefSeq) uncharacterized protein [K01549]
- V865_003600 (91102403): (RefSeq) uncharacterized protein [K02139]
- V865_003587 (91102390): (RefSeq) uncharacterized protein [K02140]
- V865_006009 (91104810): (RefSeq) uncharacterized protein [K02141]
- V865_004457 (91103258): (RefSeq) uncharacterized protein [K02143]
- V865_002423 (91101227): (RefSeq) V-type ATPase, A subunit [K02145; EC 7.1.2.2]
- V865_002057 (91100861): (RefSeq) uncharacterized protein [K02147]
- V865_003746 (91102549): (RefSeq) uncharacterized protein [K02148]
- V865_000419 (91099223): (RefSeq) uncharacterized protein [K02149]
- V865_003935 (91102737): (RefSeq) uncharacterized protein [K02150]
- V865_004735 (91103536): (RefSeq) V-type proton ATPase subunit F [K02151]
- V865_005112 (91103913): (RefSeq) V-type ATPase, G subunit [K02152]
- V865_005399 (91104200): (RefSeq) uncharacterized protein [K02144]
- V865_002779 (91101583): (RefSeq) uncharacterized protein [K02154]
- V865_001143 (91099947): (RefSeq) V-type proton ATPase proteolipid subunit 2 [K02155]
- V865_004128 (91102930): (RefSeq) V-type proton ATPase proteolipid subunit [K02155]
- V865_005503 (91104304): (RefSeq) V-type ATPase, C subunit [K03661]
- V865_004301 (91103102): (RefSeq) uncharacterized protein [K02146]
- V865_001305 (91100109): (RefSeq) V-type proton ATPase subunit E [K02153]
- V865_000072 (91098876): (RefSeq) plasma-membrane proton-efflux P-type ATPase [K01535; EC 7.1.2.1]
- V865_003321 (91102125): (RefSeq) plasma-membrane proton-efflux P-type ATPase [K01535; EC 7.1.2.1]
- V865_002094 (91100898): (RefSeq) inorganic pyrophosphatase [K01507; EC 3.6.1.1]

## Modules complete in this genome
- NADH dehydrogenase (ubiquinone) Fe-S protein/flavoprotein complex, mitochondria (M00143)
- Succinate dehydrogenase (ubiquinone) (M00148)
